GDP-mannose biosynthesis

Organism: Spirodela polyrhiza
Source: SpirodelaCyc enzyme list, placed on PMN pathways by enzyme name (computationally predicted pathway/genome database)

Reactions in order:
1. α-D-glucose 6-phosphate <=> β-D-fructofuranose 6-phosphate (EC 5.3.1.9; PGLUCISOM-RXN)
   enzyme: glucose-6-phosphate isomerase, encoded by SPIPO4G0014300, SPIPO2G0103800
2. β-D-fructofuranose 6-phosphate <=> D-mannopyranose 6-phosphate (EC 5.3.1.8; MANNPISOM-RXN)
   enzyme: mannose-6-phosphate isomerase, encoded by SPIPO8G0066600
3. D-mannopyranose 6-phosphate => α-D-mannose 1-phosphate (EC 5.4.2.8; PHOSMANMUT-RXN)
   enzyme: phosphomannomutase, encoded by SPIPO16G0055500, SPIPO1G0035200
4. H+ + α-D-mannose 1-phosphate + GTP => GDP-α-D-mannose + diphosphate (EC 2.7.7.13; 2.7.7.13-RXN)
   enzyme: mannose-1-phosphate guanylyltransferase, encoded by SPIPO23G0012100, SPIPO6G0074300, SPIPO9G0019200

Genes (8): SPIPO4G0014300, SPIPO2G0103800, SPIPO8G0066600, SPIPO16G0055500, SPIPO1G0035200, SPIPO23G0012100, SPIPO6G0074300, SPIPO9G0019200

Identifier: PWY-5659
Pathway class: GDP-sugar Biosynthesis
Linked pathways: GDP-α-D-mannose -> GDP-L-fucose biosynthesis I (from GDP-D-mannose)
Evidence in the reference record: experimental

Summary (from the reference record of this pathway):
General Information: Most of the carbon fixed by higher plants is used in the the synthesis of the cell wall. In addition, smaller amounts are also incorporated into a variety of glycosylated molecules, such as glycoproteins, proteoglycans and glycolipids. The enzymes involved in the synthesis of these molecules are known as glycosyltransferases, which utilize nucleoside 5'-diphospho-sugars (also known as or NTP-sugars, sugar nucleotides or nucleotide sugars) as donor substrates. Two of the major points of synthesis of NTP-sugars are the synthesis of UDP-D-glucose and GDP-α-D-mannose, from which most other NTP-sugars are derived. GDP-α-D-mannose is synthesized from α-D-mannose 1-phosphate and GTP by a GDP-mannose pyrophosphorylase. GDP-mannose is a precursor for a number of other GDP-sugars including GDP-L-fucose and GDP-β-L-galactose, the latter being involved in ascorbic acid (vitamin C) biosynthesis (see L-ascorbate biosynthesis I (L-galactose pathway)). Furthermore, GDP-mannose is important for the addition of mannose residues to cell wall molecules [PMID 11226227], as well as a precursor of GDP-fucose (see GDP-L-fucose biosynthesis I (from GDP-D-mannose)), which is used to add fucose residues [PMID 10373113, 11226227].
